L-arginine biosynthesis in Georgenia soli

Class: Amino-acid biosynthesis. Proteins placed by automatic annotation (unreviewed entries).

Sub-pathway: N(2)-acetyl-L-ornithine from L-glutamate
Step 1 of 4: amino-acid N-acetyltransferase (EC 2.3.1.1); glutamate N-acetyltransferase (EC 2.3.1.35). Genes: argJ (ATJ97_0836, A0A2A9EJF3)
  L-glutamate + acetyl-CoA = N-acetyl-L-glutamate + CoA + H(+) [RHEA:24292]
  N(2)-acetyl-L-ornithine + L-glutamate = N-acetyl-L-glutamate + L-ornithine [RHEA:15349]
Step 2 of 4: acetylglutamate kinase (EC 2.7.2.8). Genes: argB (ATJ97_0835, A0A2A9EHJ8)
  N-acetyl-L-glutamate + ATP = N-acetyl-L-glutamyl 5-phosphate + ADP [RHEA:14629]
Step 3 of 4: N-acetyl-gamma-glutamyl-phosphate reductase (EC 1.2.1.38). Genes: argC (ATJ97_0837, A0A2A9EJD7)
  N-acetyl-L-glutamate 5-semialdehyde + phosphate + NADP(+) = N-acetyl-L-glutamyl 5-phosphate + NADPH + H(+) [RHEA:21588]
Step 4 of 4: acetylornithine transaminase (EC 2.6.1.11). Genes: argD (ATJ97_0834, A0A2A9EH21)
  N(2)-acetyl-L-ornithine + 2-oxoglutarate = N-acetyl-L-glutamate 5-semialdehyde + L-glutamate [RHEA:18049]

Sub-pathway: carbamoyl phosphate from bicarbonate
Step 1 of 1: carbamoyl-phosphate synthase (glutamine-hydrolyzing) (EC 6.3.5.5). Genes: carA (ATJ97_0461, A0A2A9EGM3)
  hydrogencarbonate + L-glutamine + 2 ATP + H2O = carbamoyl phosphate + L-glutamate + 2 ADP + phosphate + 2 H(+) [RHEA:18633]
  L-glutamine + H2O = L-glutamate + NH4(+) [RHEA:15889]
Step 1 of 1: carbamoyl-phosphate synthase (glutamine-hydrolyzing) (EC 6.3.5.5); carbamoyl-phosphate synthase (ammonia) (EC 6.3.4.16). Genes: carB (ATJ97_0462, A0A2A9EGD9)
  hydrogencarbonate + L-glutamine + 2 ATP + H2O = carbamoyl phosphate + L-glutamate + 2 ADP + phosphate + 2 H(+) [RHEA:18633]
  hydrogencarbonate + NH4(+) + 2 ATP = carbamoyl phosphate + 2 ADP + phosphate + 2 H(+) [RHEA:18029]

Sub-pathway: L-arginine from L-ornithine and carbamoyl phosphate
Step 2 of 3: argininosuccinate synthase (EC 6.3.4.5). Genes: argG (ATJ97_0832, A0A2A9EJD6)
  L-citrulline + L-aspartate + ATP = 2-(N(omega)-L-arginino)succinate + AMP + diphosphate + H(+) [RHEA:10932]
Step 3 of 3: argininosuccinate lyase (EC 4.3.2.1). Genes: argH (ATJ97_0829, A0A2A9EJC1)
  2-(N(omega)-L-arginino)succinate = fumarate + L-arginine [RHEA:24020]

Not placed at a step:
Other members. Genes: argR (ATJ97_0833, A0A2A9EID7)
